# Pentose and glucuronate interconversions - Plantactinospora sp. BB1
KEGG pathway plat00040
Organism: Plantactinospora sp. BB1 (Prokaryotes > Bacteria > Actinomycetota > Plantactinospora)
Genes are placed on KEGG's reference pathway by orthology. The organism may not use every step.
Class: Metabolism > Carbohydrate metabolism

## Glucuronate degradation, glucuronate => pyruvate + glyceraldehyde-3P (module M00061, complete in this genome)
1) D-Glucuronate <=> D-Fructuronate (R01482, EC 5.3.1.12). Catalysed by glucuronate isomerase: C6W10_07690.
2) D-Fructuronate <=> D-Mannonate. D-Mannonate + NAD+ <=> D-Fructuronate + NADH + H+ (R02454, EC 1.1.1.57). Catalysed by fructuronate reductase: C6W10_07700.
3) D-Mannonate <=> 2-Dehydro-3-deoxy-D-gluconate. D-Mannonate <=> 2-Dehydro-3-deoxy-D-gluconate + H2O (R05606, EC 4.2.1.8). Catalysed by mannonate dehydratase: C6W10_17555.
4) 2-Dehydro-3-deoxy-D-gluconate <=> 2-Dehydro-3-deoxy-6-phospho-D-gluconate. ATP + 2-Dehydro-3-deoxy-D-gluconate <=> ADP + 2-Dehydro-3-deoxy-6-phospho-D-gluconate (R01541, EC 2.7.1.45). Catalysed by 2-dehydro-3-deoxygluconokinase: C6W10_02295, C6W10_12265.
5) 2-Dehydro-3-deoxy-6-phospho-D-gluconate <=> Pyruvate + D-Glyceraldehyde 3-phosphate. 2-Dehydro-3-deoxy-6-phospho-D-gluconate <=> D-Glyceraldehyde 3-phosphate + Pyruvate (R05605, EC 4.1.2.14). Catalysed by 2-dehydro-3-deoxyphosphogluconate aldolase / (4S)-4-hydroxy-2-oxoglutarate aldolase: C6W10_02285, C6W10_12260, C6W10_17765.

## Further reactions
  UDP-glucose <=> UDP-glucuronate. UDP-glucose + H2O + 2 NAD+ <=> UDP-glucuronate + 2 NADH + 2 H+ (R00286, EC 1.1.1.22). Catalysed by UDPglucose 6-dehydrogenase: C6W10_23450.
  Xylitol <=> D-Xylulose. Xylitol + NAD+ <=> D-Xylulose + NADH + H+ (R01896, EC 1.1.1.14). Catalysed by L-iditol 2-dehydrogenase: C6W10_02335, C6W10_05470, C6W10_20665.
  D-Xylulose <=> D-Xylulose 5-phosphate. ATP + D-Xylulose <=> ADP + D-Xylulose 5-phosphate (R01639, EC 2.7.1.17). Catalysed by xylulokinase: xylB (C6W10_22580), xylB (C6W10_35575).
  D-Glucose 1-phosphate => UDP-glucose. UTP + D-Glucose 1-phosphate <=> Diphosphate + UDP-glucose (R00289, EC 2.7.7.9). Catalysed by UTP--glucose-1-phosphate uridylyltransferase: C6W10_09230.
  D-Galacturonate <=> D-Tagaturonate (R01983, EC 5.3.1.12). Catalysed by glucuronate isomerase: C6W10_07690.
  L-Xylulose <=> L-Xylulose 1-phosphate. ATP + L-Xylulose <=> ADP + L-Xylulose 1-phosphate (R01902, EC 2.7.1.5). Catalysed by rhamnulokinase: C6W10_15715.
  L-Xylulose <=> L-Lyxose (R01906, EC 5.3.1.-). Catalysed by L-rhamnose isomerase / sugar isomerase: rhaI (C6W10_15725).
  D-Xylose <=> D-Xylulose (R01432, EC 5.3.1.5). Catalysed by xylose isomerase: xylA (C6W10_22585).
  Xylitol => D-Xylose. Xylitol + Oxygen <=> D-Xylose + Hydrogen peroxide (R07152, EC 1.1.3.41). Catalysed by alditol oxidase: C6W10_27480.
  Pectate => 4-(4-Deoxy-alpha-D-gluc-4-enuronosyl)-D-galacturonate. Pectate <=> 4-(4-Deoxy-alpha-D-gluc-4-enuronosyl)-D-galacturonate + Pectate (R02361, EC 4.2.2.2). Catalysed by pectate lyase: C6W10_07710, C6W10_07715, C6W10_12935, C6W10_16860, C6W10_17295, C6W10_20560, C6W10_31010, C6W10_33430, C6W10_33435; pectate lyase: C6W10_20650.
  2-Dehydro-3-deoxy-D-gluconate <=> (4S)-4,6-Dihydroxy-2,5-dioxohexanoate. 2-Dehydro-3-deoxy-D-gluconate + NAD+ <=> (4S)-4,6-Dihydroxy-2,5-dioxohexanoate + NADH + H+ (R01542, EC 1.1.1.127). Catalysed by 2-dehydro-3-deoxy-D-gluconate 5-dehydrogenase: kduD (C6W10_02825).
  D-Ribulose 5-phosphate <=> D-Xylulose 5-phosphate (R01529, EC 5.1.3.1). Catalysed by ribulose-phosphate 3-epimerase: rpe (C6W10_31955).
  D-Ribitol 5-phosphate <=> D-Ribulose 5-phosphate. D-Ribitol 5-phosphate + NADP+ <=> D-Ribulose 5-phosphate + NADPH + H+ (R01525, EC 1.1.1.405). Catalysed by ribitol-5-phosphate 2-dehydrogenase (NADP+) / D-ribitol-5-phosphate cytidylyltransferase: C6W10_06500.
  D-Ribulose <=> D-Ribulose 5-phosphate. ATP + D-Ribulose <=> ADP + D-Ribulose 5-phosphate (R01526, EC 2.7.1.16). Catalysed by L-ribulokinase: araB (C6W10_02985).
  L-Arabinose <=> L-Ribulose (R01761, EC 5.3.1.4). Catalysed by L-arabinose isomerase: C6W10_03695, C6W10_16890.
  L-Ribulose <=> L-Ribulose 5-phosphate. ATP + L-Ribulose <=> ADP + L-Ribulose 5-phosphate (R02439, EC 2.7.1.16). Catalysed by L-ribulokinase: araB.
  L-Ribulose 5-phosphate <=> D-Xylulose 5-phosphate (R05850, EC 5.1.3.4). Catalysed by L-ribulose-5-phosphate 4-epimerase: C6W10_02980.
  D-Ribitol 5-phosphate <=> CDP-ribitol. CTP + D-Ribitol 5-phosphate <=> Diphosphate + CDP-ribitol (R02921, EC 2.7.7.40). Catalysed by ribitol-5-phosphate 2-dehydrogenase (NADP+) / D-ribitol-5-phosphate cytidylyltransferase: C6W10_06500.

## Modules complete in this genome
  Glucuronate degradation, glucuronate => pyruvate + glyceraldehyde-3P (M00061)
